C21-steroid hormone metabolism in Gopherus evgoodei

Class: Lipid metabolism. Proteins placed by automatic annotation (unreviewed entries).

Member: cholesterol monooxygenase (side-chain-cleaving) (EC 1.14.15.6). Genes: CYP11A1 (A0A8C4YPL5)
  6 reduced [adrenodoxin] + cholesterol + 3 O2 + 6 H(+) = 4-methylpentanal + pregnenolone + 6 oxidized [adrenodoxin] + 4 H2O [RHEA:35739]
